Organism: Marinomonas profundi. Proteins placed by automatic annotation (unreviewed entries).

Sub-pathway: 5-phospho-alpha-D-ribose 1-diphosphate from D-ribose 5-phosphate (route I)
Step 1 of 1: ribose-phosphate diphosphokinase (EC 2.7.6.1). Genes: prs (HGG82_15585, A0A847QY79)
  D-ribose 5-phosphate + ATP = 5-phospho-alpha-D-ribose 1-diphosphate + AMP + H(+) [RHEA:15609]

Pathway: 5-phospho-alpha-D-ribose 1-diphosphate biosynthesis (metabolic intermediate biosynthesis) in Marinomonas profundi.
